DNA replication in Algoriphagus yeomjeoni

Class: Genetic information processing. Proteins placed by automatic annotation (unreviewed entries).

Member: ribonucleoside-diphosphate reductase (EC 1.17.4.1). Genes: LV83_04049 (A0A327NVI3)
  a 2'-deoxyribonucleoside 5'-diphosphate + [thioredoxin]-disulfide + H2O = a ribonucleoside 5'-diphosphate + [thioredoxin]-dithiol [RHEA:23252]
Other members. Genes: LV83_04050 (A0A327NVU3)
